A KEGG organism pathway
Organism: Streptomyces albidicamelliae (Prokaryotes > Bacteria > Actinomycetota > Streptomyces)
Projected from a reference pathway through KEGG orthologs, so not all of it need apply to this organism.
Only part of this genome's gene assignments is listed here.

Reaction sequence 1 (genes listed for only part of it)
1. L-Glutamate => 4-Aminobutanoate. L-Glutamate <=> 4-Aminobutanoate + CO2 (R00261, EC 4.1.1.15). Catalysed by glutamate decarboxylase: N8I86_18295.
2. 4-Aminobutanoate <=> Succinate semialdehyde. 4-Aminobutanoate + 2-Oxoglutarate <=> Succinate semialdehyde + L-Glutamate (R01648, EC 2.6.1.19). Catalysed by 4-aminobutyrate aminotransferase / (S)-3-amino-2-methylpropionate transaminase / 5-aminovalerate transaminase: gabT (N8I86_27435).
3. Succinate semialdehyde => Succinate. Reaction R00713 or R00714.

Further reactions
* (S)-3-Hydroxy-3-methylglutaryl-CoA => Acetoacetate + Acetyl-CoA. (S)-3-Hydroxy-3-methylglutaryl-CoA <=> Acetyl-CoA + Acetoacetate (R01360, EC 4.1.3.4). Catalysed by hydroxymethylglutaryl-CoA lyase: N8I86_15275.
* Acetoacetate <=> Acetoacetyl-CoA. Succinyl-CoA + Acetoacetate <=> Succinate + Acetoacetyl-CoA (R00410, EC 2.8.3.5). Catalysed by 3-oxoacid CoA-transferase subunit A: N8I86_31130.
* Acetoacetate => Acetoacetyl-CoA. ATP + Acetoacetate + CoA <=> AMP + Diphosphate + Acetoacetyl-CoA (R01357, EC 6.2.1.16). Catalysed by acetoacetyl-CoA synthetase: N8I86_07675.
* Propan-2-ol <=> Acetone. Propan-2-ol + NAD+ <=> Acetone + NADH + H+ (R10703, EC 1.1.1.-). Catalysed by alcohol dehydrogenase: N8I86_02125.
* Succinate <=> Fumarate. Quinone + Succinate <=> Hydroquinone + Fumarate (R02164, EC 1.3.5.1). Catalysed by succinate dehydrogenase iron-sulfur subunit: N8I86_24525.
* Pyruvate => (S)-2-Acetolactate. (S)-2-Acetolactate + CO2 <=> 2 Pyruvate (R00226, EC 2.2.1.6). Catalysed by acetolactate synthase I/III small subunit: ilvN (N8I86_26625).
* Crotonoyl-CoA <=> (S)-3-Hydroxybutanoyl-CoA. (S)-3-Hydroxybutanoyl-CoA <=> Crotonoyl-CoA + H2O (R03026, EC 4.2.1.17). Catalysed by enoyl-CoA hydratase: N8I86_26305; 3-hydroxyacyl-CoA dehydrogenase / enoyl-CoA hydratase / 3-hydroxybutyryl-CoA epimerase: N8I86_31270.
* (S)-3-Hydroxybutanoyl-CoA <=> Acetoacetyl-CoA. (S)-3-Hydroxybutanoyl-CoA + NAD+ <=> Acetoacetyl-CoA + NADH + H+ (R01975, EC 1.1.1.35). Catalysed by 3-hydroxyacyl-CoA dehydrogenase / enoyl-CoA hydratase / 3-hydroxybutyryl-CoA epimerase: N8I86_31270.
* (S)-3-Hydroxybutanoyl-CoA <=> (R)-3-Hydroxybutanoyl-CoA (R03276, EC 5.1.2.3). Catalysed by 3-hydroxyacyl-CoA dehydrogenase / enoyl-CoA hydratase / 3-hydroxybutyryl-CoA epimerase: N8I86_31270.
* Crotonoyl-CoA => Butanoyl-CoA. Butanoyl-CoA + NADP+ <=> Crotonoyl-CoA + NADPH + H+ (R09738, EC 1.3.1.86). Catalysed by crotonyl-CoA reductase: ccrA (N8I86_30335).

This pathway is Butanoate metabolism - Streptomyces albidicamelliae.
KEGG pathway sabd00650
Class: Metabolism > Carbohydrate metabolism
